AGORA2 Lactobacillus parabrevis ATCC 53295: Aminosugar metabolism
Organism: Lactobacillus parabrevis ATCC 53295
10 reactions and 12 genes.
Reactions are grouped by the subsystem they have in other AGORA2 strains.

reaction | equation | compartment | EC | gene rule | PMID
ACNML: N-Acetylneuraminate lyase | N-acetylneuraminate -> N-acetyl-D-mannosamine + Pyruvate | cytoplasm | 4.1.3.3 | F810_RS0112295 | -
UAG2EMA: UDP-N-acetyl-D-glucosamine 2-epimerase (Hydrolysis) | H2O + UDP-N-acetyl-alpha-D-glucosamine(2-) <-> N-acetyl-D-mannosamine + H+ + UDP | cytoplasm | 3.2.1.183, 5.1.3.14, 5.1.3.7 | F810_RS0108110 or F810_RS0110910 | -
AGDC: N-Acetylglucosamine-6-Phosphate Deacetylase | N-acetyl-D-glucosamine 6-phosphate(2-) + H2O -> Acetate + D-Glucosamine 6-phosphate | cytoplasm | 3.5.1.25 | F810_RS0109495 | -
G6PDA: Glucosamine-6-Phosphate Deaminase | D-Glucosamine 6-phosphate + H2O -> D-Fructose 6-phosphate + Ammonium | cytoplasm | 3.5.99.6 | F810_RS0100610 | -
GF6PTA: Glutamine-Fructose-6-Phosphate Transaminase | D-Fructose 6-phosphate + L-glutamine -> D-Glucosamine 6-phosphate + L-glutamate | cytoplasm | 2.6.1.16 | F810_RS0100600 | -
UAGDP: UDP-N-Acetylglucosamine Diphosphorylase | N-Acetyl-D-glucosamine 1-phosphate + H+ + UTP -> Diphosphate + UDP-N-acetyl-alpha-D-glucosamine(2-) | cytoplasm | 2.7.7.23 | F810_RS0105260 and F810_RS0105260 | -
UAG2E: UDP-N-acetylglucosamine 2-epimerase | UDP-N-acetyl-alpha-D-glucosamine(2-) <-> UDP-N-acetyl-D-mannosamine | cytoplasm | 5.1.3.14 | F810_RS0108110 or F810_RS0110910 | -
UACMAMAT: beta-1,4-N-acetylmannosaminyltransferase | UDP-N-acetyl-D-mannosamine + Undecaprenyl diphospho N-acetyl-glucosamine <-> N-Acetyl-beta-D-mannosaminyl-1,4-N-acetyl-D- glucosaminyldiphosphoundecaprenol + H+ + UDP | cytoplasm | 2.4.1.187 | F810_RS0109480 or F810_RS0110905 | -
UAG4E: UDP-N-Acetylglucosamine 4-Epimerase | UDP-N-acetyl-alpha-D-glucosamine(2-) <-> UDP-N-acetyl-D-galactosamine(2-) | cytoplasm | 5.1.3.7 | F810_RS0108425 | -
UAGCVT_r: UDP-N-acetylglucosamine 1-carboxyvinyltransferase (EC 2.5.1.7) | Phosphoenolpyruvate + UDP-N-acetyl-alpha-D-glucosamine(2-) <-> phosphate + UDP-N-acetyl-3-O-(1-carboxyvinyl)-D-glucosamine | cytoplasm | 2.5.1.7 | F810_RS0101355 or F810_RS0105175 | -

Genes: F810_RS0112295, F810_RS0109495, F810_RS0100610, F810_RS0100600, F810_RS0109480, F810_RS0110905, F810_RS0108110, F810_RS0110910, F810_RS0108425, F810_RS0101355, F810_RS0105175, F810_RS0105260